A KEGG organism pathway
Organism: Pirellula staleyi (Prokaryotes > Bacteria > Planctomycetota > Pirellula)
Projected from a reference pathway through KEGG orthologs, so not all of it need apply to this organism.

[Reaction sequence 1 (genes listed for only part of it)]
(1) Palmitoyl-CoA => trans-Hexadec-2-enoyl-CoA. Reaction R01279. No gene is listed for this step.
(2) trans-Hexadec-2-enoyl-CoA <=> (S)-3-Hydroxyhexadecanoyl-CoA. (S)-3-Hydroxyhexadecanoyl-CoA <=> trans-Hexadec-2-enoyl-CoA + H2O (R04738, EC 4.2.1.17). Catalysed by 3-hydroxyacyl-CoA dehydrogenase / enoyl-CoA hydratase / 3-hydroxybutyryl-CoA epimerase: Psta_1892.
(3) (S)-3-Hydroxyhexadecanoyl-CoA <=> 3-Oxopalmitoyl-CoA. (S)-3-Hydroxyhexadecanoyl-CoA + NAD+ <=> 3-Oxopalmitoyl-CoA + NADH + H+ (R04737, EC 1.1.1.35). Catalysed by 3-hydroxyacyl-CoA dehydrogenase / enoyl-CoA hydratase / 3-hydroxybutyryl-CoA epimerase: Psta_1892.
(4) 3-Oxopalmitoyl-CoA <=> Tetradecanoyl-CoA + Acetyl-CoA. Tetradecanoyl-CoA + Acetyl-CoA <=> CoA + 3-Oxopalmitoyl-CoA (R03991, EC 2.3.1.16). Catalysed by acetyl-CoA acyltransferase: Psta_1893.
(5) Tetradecanoyl-CoA => trans-Tetradec-2-enoyl-CoA. Reaction R03990. No gene is listed for this step.
(6) trans-Tetradec-2-enoyl-CoA <=> (S)-3-Hydroxytetradecanoyl-CoA. (S)-3-Hydroxytetradecanoyl-CoA <=> trans-Tetradec-2-enoyl-CoA + H2O (R04740, EC 4.2.1.17). Catalysed by 3-hydroxyacyl-CoA dehydrogenase / enoyl-CoA hydratase / 3-hydroxybutyryl-CoA epimerase: Psta_1892.
(7) (S)-3-Hydroxytetradecanoyl-CoA <=> 3-Oxotetradecanoyl-CoA. (S)-3-Hydroxytetradecanoyl-CoA + NAD+ <=> 3-Oxotetradecanoyl-CoA + NADH (R04739, EC 1.1.1.35). Catalysed by 3-hydroxyacyl-CoA dehydrogenase / enoyl-CoA hydratase / 3-hydroxybutyryl-CoA epimerase: Psta_1892.
(8) 3-Oxotetradecanoyl-CoA <=> Lauroyl-CoA + Acetyl-CoA. Lauroyl-CoA + Acetyl-CoA <=> CoA + 3-Oxotetradecanoyl-CoA (R03858, EC 2.3.1.16). Catalysed by acetyl-CoA acyltransferase: Psta_1893.
(9) Lauroyl-CoA => 2-trans-Dodecenoyl-CoA. Reaction R03857. No gene is listed for this step.
(10) 2-trans-Dodecenoyl-CoA <=> (S)-3-Hydroxydodecanoyl-CoA. (S)-3-Hydroxydodecanoyl-CoA <=> 2-trans-Dodecenoyl-CoA + H2O (R04170, EC 4.2.1.17). Catalysed by 3-hydroxyacyl-CoA dehydrogenase / enoyl-CoA hydratase / 3-hydroxybutyryl-CoA epimerase: Psta_1892.
(11) (S)-3-Hydroxydodecanoyl-CoA <=> 3-Oxododecanoyl-CoA. (S)-3-Hydroxydodecanoyl-CoA + NAD+ <=> 3-Oxododecanoyl-CoA + NADH + H+ (R04741, EC 1.1.1.35). Catalysed by 3-hydroxyacyl-CoA dehydrogenase / enoyl-CoA hydratase / 3-hydroxybutyryl-CoA epimerase: Psta_1892.
(12) 3-Oxododecanoyl-CoA <=> Decanoyl-CoA + Acetyl-CoA. Decanoyl-CoA + Acetyl-CoA <=> CoA + 3-Oxododecanoyl-CoA (R04742, EC 2.3.1.16). Catalysed by acetyl-CoA acyltransferase: Psta_1893.
(13) Decanoyl-CoA => trans-Dec-2-enoyl-CoA. Reaction R04754. No gene is listed for this step.
(14) trans-Dec-2-enoyl-CoA <=> (S)-Hydroxydecanoyl-CoA. (S)-Hydroxydecanoyl-CoA <=> trans-Dec-2-enoyl-CoA + H2O (R04744, EC 4.2.1.17). Catalysed by 3-hydroxyacyl-CoA dehydrogenase / enoyl-CoA hydratase / 3-hydroxybutyryl-CoA epimerase: Psta_1892.
(15) (S)-Hydroxydecanoyl-CoA <=> 3-Oxodecanoyl-CoA. Reaction R04743. No gene is listed for this step.
(16) 3-Oxodecanoyl-CoA <=> Octanoyl-CoA + Acetyl-CoA. Octanoyl-CoA + Acetyl-CoA <=> CoA + 3-Oxodecanoyl-CoA (R03778, EC 2.3.1.16). Catalysed by acetyl-CoA acyltransferase: Psta_1893.
(17) Octanoyl-CoA => trans-Oct-2-enoyl-CoA. Reaction R03777. No gene is listed for this step.
(18) trans-Oct-2-enoyl-CoA <=> (S)-3-Hydroxyoctanoyl-CoA. (S)-3-Hydroxyoctanoyl-CoA <=> trans-Oct-2-enoyl-CoA + H2O (R04746, EC 4.2.1.17). Catalysed by 3-hydroxyacyl-CoA dehydrogenase / enoyl-CoA hydratase / 3-hydroxybutyryl-CoA epimerase: Psta_1892.
(19) (S)-3-Hydroxyoctanoyl-CoA <=> 3-Oxooctanoyl-CoA. (S)-3-Hydroxyoctanoyl-CoA + NAD+ <=> 3-Oxooctanoyl-CoA + NADH + H+ (R04745, EC 1.1.1.35). Catalysed by 3-hydroxyacyl-CoA dehydrogenase / enoyl-CoA hydratase / 3-hydroxybutyryl-CoA epimerase: Psta_1892.
(20) 3-Oxooctanoyl-CoA <=> Hexanoyl-CoA + Acetyl-CoA. Hexanoyl-CoA + Acetyl-CoA <=> CoA + 3-Oxooctanoyl-CoA (R04747, EC 2.3.1.16). Catalysed by acetyl-CoA acyltransferase: Psta_1893.
(21) Hexanoyl-CoA => trans-Hex-2-enoyl-CoA. Reaction R04751. No gene is listed for this step.
(22) trans-Hex-2-enoyl-CoA <=> (S)-Hydroxyhexanoyl-CoA. (S)-Hydroxyhexanoyl-CoA <=> trans-Hex-2-enoyl-CoA + H2O (R04749, EC 4.2.1.17). Catalysed by 3-hydroxyacyl-CoA dehydrogenase / enoyl-CoA hydratase / 3-hydroxybutyryl-CoA epimerase: Psta_1892.
(23) (S)-Hydroxyhexanoyl-CoA <=> 3-Oxohexanoyl-CoA. (S)-Hydroxyhexanoyl-CoA + NAD+ <=> 3-Oxohexanoyl-CoA + NADH + H+ (R04748, EC 1.1.1.35). Catalysed by 3-hydroxyacyl-CoA dehydrogenase / enoyl-CoA hydratase / 3-hydroxybutyryl-CoA epimerase: Psta_1892.
(24) 3-Oxohexanoyl-CoA <=> Butanoyl-CoA + Acetyl-CoA. Acetyl-CoA + Butanoyl-CoA <=> CoA + 3-Oxohexanoyl-CoA (R01177, EC 2.3.1.16, 2.3.1.9). Catalysed by acetyl-CoA C-acetyltransferase: Psta_2448; acetyl-CoA acyltransferase: Psta_1893.
(25) Butanoyl-CoA => Crotonoyl-CoA. Reaction R01175. No gene is listed for this step.
(26) Crotonoyl-CoA <=> (S)-3-Hydroxybutanoyl-CoA. (S)-3-Hydroxybutanoyl-CoA <=> Crotonoyl-CoA + H2O (R03026, EC 4.2.1.17). Catalysed by 3-hydroxyacyl-CoA dehydrogenase / enoyl-CoA hydratase / 3-hydroxybutyryl-CoA epimerase: Psta_1892.
(27) (S)-3-Hydroxybutanoyl-CoA <=> Acetoacetyl-CoA. (S)-3-Hydroxybutanoyl-CoA + NAD+ <=> Acetoacetyl-CoA + NADH + H+ (R01975, EC 1.1.1.35). Catalysed by 3-hydroxyacyl-CoA dehydrogenase / enoyl-CoA hydratase / 3-hydroxybutyryl-CoA epimerase: Psta_1892.
(28) Acetoacetyl-CoA <=> Acetyl-CoA. 2 Acetyl-CoA <=> CoA + Acetoacetyl-CoA (R00238, EC 2.3.1.16, 2.3.1.9). Catalysed by acetyl-CoA C-acetyltransferase: Psta_2448; acetyl-CoA acyltransferase: Psta_1893.

[Further reactions]
- Hexadecanoic acid <=> Palmitoyl-CoA. ATP + Hexadecanoic acid + CoA <=> AMP + Palmitoyl-CoA + Diphosphate (R01280, EC 6.2.1.3). Catalysed by long-chain-fatty-acid---CoA ligase: Psta_2579.
- (S)-3-Hydroxybutanoyl-CoA <=> (R)-3-Hydroxybutanoyl-CoA (R03276, EC 5.1.2.3). Catalysed by 3-hydroxyacyl-CoA dehydrogenase / enoyl-CoA hydratase / 3-hydroxybutyryl-CoA epimerase: Psta_1892.
- Acyl-carrier protein + Long-chain fatty acid <=> Long-chain acyl-[acyl-carrier protein]. ATP + Long-chain fatty acid + Acyl-carrier protein <=> AMP + Diphosphate + Long-chain acyl-[acyl-carrier protein] (R01406, EC 6.2.1.20). Catalysed by acyl-[acyl-carrier-protein]-phospholipid O-acyltransferase / long-chain-fatty-acid--[acyl-carrier-protein] ligase: Psta_1397.
- Aldehyde <=> Fatty acid. Aldehyde + NAD+ + H2O <=> Fatty acid + NADH + H+ (R00631, EC 1.2.1.3). Catalysed by aldehyde dehydrogenase (NAD+): Psta_2398.

This pathway is Fatty acid degradation - Pirellula staleyi.
KEGG pathway psl00071
Class: Metabolism > Lipid metabolism

[Modules complete in this genome]
- beta-Oxidation, acyl-CoA synthesis (M00086)
